Organism: Phyllostachys edulis
Source: MosobambooCyc enzyme list, placed on PMN pathways by enzyme name (computationally predicted pathway/genome database)

Reactions in order:
1. L-tryptophan + H+ => tryptamine + CO2 (EC 4.1.1.28, 4.1.1.105)
   enzyme: L-tryptophan decarboxylase, encoded by PH02Gene26872, PH02Gene26873, PH02Gene31517, PH02Gene31518, PH02Gene12605, PH02Gene42906, PH02Gene42909
2. tryptamine + H2O + dioxygen => ammonium + (indol-3-yl)acetaldehyde + hydrogen peroxide (EC 1.4.3.4)
   no enzyme is linked to this step in the database
3. (indol-3-yl)acetaldehyde + dioxygen + H2O => H+ + (indol-3-yl)acetate + hydrogen peroxide (EC 1.2.3.7)
   enzyme: (indol-3-yl)acetaldehyde:oxygen oxidoreductase, encoded by PH02Gene15183, PH02Gene15184, PH02Gene22291, PH02Gene06696, PH02Gene43244, PH02Gene26121, PH02Gene30643

Genes (14): PH02Gene26872, PH02Gene26873, PH02Gene31517, PH02Gene31518, PH02Gene12605, PH02Gene42906, PH02Gene42909, PH02Gene15183, PH02Gene15184, PH02Gene22291, PH02Gene06696, PH02Gene43244, PH02Gene26121, PH02Gene30643

This is the pathway L-tryptophan degradation VI (via tryptamine)

Identifier: PWY-3181
Pathway class: Alkaloid Biosynthesis; Nitrogen-Containing Secondary Compound Biosynthesis; L-tryptophan Degradation
Linked pathways: tryptamine -> tryptamine + secologanin <=> 3-α(S)-strictosidine + H2O
Evidence in the reference record: experimental
References: PMID 4036551

Summary (from the reference record of this pathway):
Tryptamine is an important molecule in eukaryotes. In mammals, tryptamine is an endogenous neuroactive metabolite of tryptophan, with behavioral, physiological and pharmacological effects [PMID 8098507]. In plants, tryptamine is a merging point of primary and secondary metabolism. Tryptamine, which is derived from tryptophan by the action of tryptophan decarboxylase, provides the indole unit of monoterpenoid-indole and derived alkaloids, many of which are psychoactive [PMID 8868227, 9490777]. Tryptophan decarboxylase has been cloned from Catharanthus roseus, and overexpressed in Nicotiana tabacum; it resulted in high tryptamine levels, and resistance to whitefly [PMID 12228625]. The pathway is widely spread in plants and fungi [PMID 8868227], but little information is available about tryptamine in bacterial metabolism. Mitoma and Udenfriend [PMID 14423022] have demonstrated that strains of Streptococcus faecalis possess tryptophan decarboxylase activity, transforming tryptophan to tryptamine. However, since their enzyme preparation also had tyrosine and phenylalanine decarboxylase activity, and taking into account the very high Km that enzyme had for tryptophan (13 mM), they were not sure whether tryptophan decarboxylation in that organism was a result of a distinct enzyme or an activity of aromatic L-amino acid decarboxylase (EC 4.1.1.28). Perley and Stowe [PMID 4960870] demonstrated production of tryptamine from tryptophan by Bacillus cereus strain KVT. The enzyme required pyridoxal phosphate as a cofactor, and had an optimum pH of 8.0. Buki et al [PMID 4036551] isolated and partially purified a tryptophan decarboxylase from another Bacillus strain. Nakazawa et al detected an aromatic L-amino acid decarboxylase in several bacterial species, which was highly active against tryptophan, forming tryptamine [PMID 4441405]. The highest activity was detected in several Micrococcus species. The carboxylase was produced constitutively, but was repressed by high concentrations of tryptamine. It has been suggested that the soil bacterium Azospirillum brasilense, which lives in association with the roots of grasses and cereals, possesses a pathway for the production of IAA from tryptophan via tryptamine [PMID 11129057]. The organism was able to convert tryptamine, which was added to the growth medium, to IAA, but no enzyme has been identified.
